# Biotin metabolism - Streptomyces scabiei
KEGG pathway scb00780
Organism: Streptomyces scabiei (Prokaryotes > Bacteria > Actinomycetota > Streptomyces)
Genes are placed on KEGG's reference pathway by orthology. The organism may not use every step.
Class: Metabolism > Metabolism of cofactors and vitamins

## Biotin biosynthesis, pimeloyl-ACP/CoA => biotin (module M00123, complete in this genome)
1. Pimeloyl-[acyl-carrier protein] => 8-Amino-7-oxononanoate. Pimeloyl-[acyl-carrier protein] + L-Alanine <=> 8-Amino-7-oxononanoate + Acyl-carrier protein + CO2 (R10124, EC 2.3.1.47). Catalysed by 8-amino-7-oxononanoate synthase: bioF (SCAB_78241).
2. New starting compound: Pimeloyl-CoA => 8-Amino-7-oxononanoate. Pimeloyl-CoA + L-Alanine <=> 8-Amino-7-oxononanoate + CoA + CO2 (R03210, EC 2.3.1.47). Catalysed by 8-amino-7-oxononanoate synthase: bioF.
3. 8-Amino-7-oxononanoate => 7,8-Diaminononanoate. S-Adenosyl-L-methionine + 8-Amino-7-oxononanoate <=> S-Adenosyl-4-methylthio-2-oxobutanoate + 7,8-Diaminononanoate (R03231, EC 2.6.1.62). Catalysed by adenosylmethionine---8-amino-7-oxononanoate aminotransferase: bioA (SCAB_78221).
4. 7,8-Diaminononanoate => Dethiobiotin. ATP + 7,8-Diaminononanoate + CO2 <=> ADP + Orthophosphate + Dethiobiotin (R03182, EC 6.3.3.3). Catalysed by dethiobiotin synthetase: bioD (SCAB_78211).
5. Dethiobiotin => Biotin. Dethiobiotin + Sulfur donor + 2 S-Adenosyl-L-methionine + 2 e- + 2 H+ <=> Biotin + 2 L-Methionine + 2 5'-Deoxyadenosine (R01078, EC 2.8.1.6). Catalysed by biotin synthase: bioB (SCAB_78231).

## Further reactions
* Malonyl-[acp] methyl ester => 3-Ketoglutaryl-[acp] methyl ester. Malonyl-[acp] methyl ester + Malonyl-[acyl-carrier protein] <=> 3-Ketoglutaryl-[acp] methyl ester + CO2 + Acyl-carrier protein (R10115, EC 2.3.1.179). Catalysed by 3-oxoacyl-[acyl-carrier-protein] synthase II: fabF (SCAB_64131), SCAB_79621, SCAB_69821.
* 3-Ketoglutaryl-[acp] methyl ester => 3-Hydroxyglutaryl-[acp] methyl ester. 3-Ketoglutaryl-[acp] methyl ester + NADPH + H+ <=> 3-Hydroxyglutaryl-[acp] methyl ester + NADP+ (R10116, EC 1.1.1.100). Catalysed by 3-oxoacyl-[acyl-carrier protein] reductase: SCAB_71051, SCAB_2691, SCAB_4901, SCAB_68671, SCAB_76541, fabG (SCAB_71321), SCAB_25051, SCAB_15091, SCAB_14721, SCAB_90401, SCAB_69761.
* Glutaryl-[acp] methyl ester => 3-Ketopimeloyl-[acp] methyl ester. Glutaryl-[acp] methyl ester + Malonyl-[acyl-carrier protein] <=> 3-Ketopimeloyl-[acp] methyl ester + CO2 + Acyl-carrier protein (R10119, EC 2.3.1.179). Catalysed by 3-oxoacyl-[acyl-carrier-protein] synthase II: fabF, SCAB_79621, SCAB_69821.
* 3-Ketopimeloyl-[acp] methyl ester => 3-Hydroxypimeloyl-[acp] methyl ester. 3-Ketopimeloyl-[acp] methyl ester + NADPH + H+ <=> 3-Hydroxypimeloyl-[acp] methyl ester + NADP+ (R10120, EC 1.1.1.100). Catalysed by 3-oxoacyl-[acyl-carrier protein] reductase: SCAB_71051, SCAB_2691, SCAB_4901, SCAB_68671, SCAB_76541, fabG, SCAB_25051, SCAB_15091, SCAB_14721, SCAB_90401, SCAB_69761.
* 8-Amino-7-(carboxyamino)nonanoate => Dethiobiotin. 8-Amino-7-(carboxyamino)nonanoate + ATP <=> Dethiobiotin + ADP + Orthophosphate (R12934, EC 6.3.3.3). Catalysed by dethiobiotin synthetase: bioD.
* Biotin => Biotinyl-5'-AMP. ATP + Biotin <=> Diphosphate + Biotinyl-5'-AMP (R01074, EC 6.3.4.15). Catalysed by BirA family transcriptional regulator, biotin operon repressor / biotin---[acetyl-CoA-carboxylase] ligase: SCAB_34561.
* Biotinyl-5'-AMP => Holo-[carboxylase]. Biotinyl-5'-AMP + Apo-[carboxylase] <=> AMP + Holo-[carboxylase] (R05145, EC 6.3.4.15). Catalysed by BirA family transcriptional regulator, biotin operon repressor / biotin---[acetyl-CoA-carboxylase] ligase: SCAB_34561.

## Modules complete in this genome
* Biotin biosynthesis, pimeloyl-ACP/CoA => biotin (M00123)
